D-ribose degradation in Sorangium cellulosum So ce56

Class: Carbohydrate metabolism. Proteins placed by automatic annotation (unreviewed entries).

Sub-pathway: D-ribose 5-phosphate from beta-D-ribopyranose
Step 2 of 2: ribokinase (EC 2.7.1.15). Genes: rbsK (sce0594, A9GVF9)
  D-ribose + ATP = D-ribose 5-phosphate + ADP + H(+) [RHEA:13697]
